Cellular senescence - Echinops telfairi (small Madagascar hedgehog)
KEGG pathway etf04218
Organism: Echinops telfairi (small Madagascar hedgehog) (Eukaryotes > Animals > Mammals > other Eutheria)
Projected from a reference pathway through KEGG orthologs, so not all of it need apply to this organism.
Class: Cellular Processes > Cell growth and death

Cellular senescence is a state of irreversible cellular arrest and can be triggered by a number of factors, such as telomere shortening, oncogene activation, irradiation, DNA damage and oxidative stress. It is characterized by enlarged flattened morphology, senescence-associated beta-galactosidase (SA-b-gal) activity, secretion of inflammatory cytokines, growth factors and matrix metalloproteinases, as part of the senescence-associated secretory phenotype (SASP). Cellular senescence is functionally associated with many biological processes including aging, tumor suppression, placental biology, embryonic development, and wound healing.

## Interactions and regulation (reference wiring, genes placed by orthology)
Key: -> activation, -| inhibition, => induced expression, =| repressed expression, --- binding, -+- dissociation, ..> indirect effect, -/- lost interaction, ... state change.
TGFB1/TGFB2/TGFB3 -> TGFBR1/TGFBR2
TGFBR1/TGFBR2 -> SMAD2/SMAD3
SMAD2/SMAD3 => 101653356 [CDKN2B]
101653356 [CDKN2B] -| the complex of CDK4/CDK6 + CCND1/CCND2/CCND3
the complex of CDK4/CDK6 + CCND1/CCND2/CCND3 -| RB1/RBL1/RBL2 (phosphorylation)
RB1/RBL1/RBL2 -| E2F1 group (E2F1, E2F2, E2F3, E2F4)
E2F1 group => MYBL2; FOXM1
MYBL2 --- LIN9 group (LIN9, LIN37, LIN52, LIN54, RBBP4, 101658243 [RBBP4], 101657915 [RBBP4])
FOXM1 --- LIN9 group
CDK4/CDK6 --- CCND1/CCND2/CCND3
PIK3CA group (PIK3CA, PIK3CB, PIK3CD, PIK3R1, PIK3R2, 101657368 [PIK3R1_2_3]) -| FOXO1/FOXO3 (indirect effect)
FOXO1/FOXO3 --- SMAD2/SMAD3
105979518 [MHC1] group (105979518 [MHC1], 101659346 [MHC1], 101648901 [MHC1], 101651706 [MHC1], 101651748 [MHC1], 101656976 [MHC1]) => CDKN1A (indirect effect)
CDKN1A -| the complex of CDK2 + CCNE2/CCNE1
the complex of CDK2 + CCNE2/CCNE1 -| RB1/RBL1/RBL2 (phosphorylation)
SIRT1 -| FOXO3
FOXO3 => CDKN1A
CDKN1A -| the complex of CDK2 + CCNA1/CCNA2; the complex of CDK2 + CCNE2/CCNE1; the complex of CDK4/CDK6 + CCND1/CCND2/CCND3
the complex of CDK4/CDK6 + CCND1/CCND2/CCND3 -| RB1/RBL1/RBL2 (phosphorylation)
the complex of CDK2 + CCNE2/CCNE1 -| RB1/RBL1/RBL2 (phosphorylation)
the complex of CDK2 + CCNA1/CCNA2 -> MYBL2 (phosphorylation)
the complex of SMAD2/SMAD3 + FOXO1/FOXO3 => CDKN1A
CDK2 --- CCNE2/CCNE1
KRAS group (KRAS, NRAS, RRAS2, MRAS, HRAS, 101649328 [NRAS]) -> PIK3CA group; RASSF5; RAF1; 123521593 [CDKN2A]
KRAS group -> Hydroxyl radical/Hydrogen peroxide
PIK3CA group -> Phosphatidylinositol-3,4,5-trisphosphate
Phosphatidylinositol-3,4,5-trisphosphate -> AKT2/AKT1/AKT3
AKT2/AKT1/AKT3 -| FOXO3; TSC1/TSC2 (phosphorylation)
TSC1/TSC2 -| RHEB
RHEB -> MTOR
MTOR -> TP53/101647784 [TP53] (indirect effect)
TP53/101647784 [TP53] => CDKN1A
RASSF5 -> HIPK4 group (HIPK4, HIPK2, HIPK1, HIPK3); PPP1CA group (PPP1CA, PPP1CC, PPP1CB, 101656573 [PPP1C])
HIPK4 group -> TP53/101647784 [TP53] (phosphorylation)
PPP1CA group -> RB1/RBL1/RBL2 (dephosphorylation)
RAF1 -> MAP2K1/MAP2K2 (phosphorylation)
MAP2K1/MAP2K2 -> MAPK3/MAPK1 (phosphorylation)
MAPK3/MAPK1 -> ETS1; MAPK13 group (MAPK13, MAPK14, MAPK11, MAPK12) (phosphorylation)
ETS1 => 123521593 [CDKN2A]
123521593 [CDKN2A] -| the complex of CDK4/CDK6 + CCND1/CCND2/CCND3
MAPK13 group -> TP53/101647784 [TP53]; 123521593 [CDKN2A] (phosphorylation)
TP53/101647784 [TP53] -> GADD45B/GADD45G/GADD45A
GADD45B/GADD45G/GADD45A -| the complex of CDK1 + CCNB1/CCNB2/101659025 [CCNB1]
123521593 [CDKN2A] -| MDM2
MDM2 -| TP53/101647784 [TP53]
Hydroxyl radical/Hydrogen peroxide -> MAP2K3/MAP2K6
MAP2K3/MAP2K6 -> MAPK13 group (phosphorylation)
MYC -> 123521593 [CDKN2A]
the complex of RASSF5 + BTRC/FBXW11 -| MDM2
the complex of MRE11 + RAD50 + NBN --- RAD50
the complex of MRE11 + RAD50 + NBN -> ATM (phosphorylation)
ATM -| SQSTM1
ATM -> CHEK2 (phosphorylation)
CHEK2 -> TP53/101647784 [TP53] (phosphorylation)
SQSTM1 -| GATA4
GATA4 => TRAF3IP2; IL1A
IL1A -> NFKB1/RELA (indirect effect)
TRAF3IP2 -> NFKB1/RELA (indirect effect)
the complex of RAD9A/RAD9B + RAD1 + HUS1/101662073 [HUS1] --- RAD1
the complex of RAD9A/RAD9B + RAD1 + HUS1/101662073 [HUS1] -> ATR (phosphorylation)
ATR -> CHEK1 (phosphorylation)
ATR -| SQSTM1
CHEK1 -> TP53/101647784 [TP53] (phosphorylation)
CHEK1 -| CDC25A (phosphorylation)
CDC25A -> the complex of CDK1 + CCNB1/CCNB2/101659025 [CCNB1]; the complex of CDK2 + CCNE2/CCNE1; the complex of CDK4/CDK6 + CCND1/CCND2/CCND3
the complex of CDK2 + CCNE2/CCNE1 -| RB1/RBL1/RBL2 (phosphorylation)
the complex of CDK4/CDK6 + CCND1/CCND2/CCND3 -| RB1/RBL1/RBL2 (phosphorylation)
SIRT1 -| TP53/101647784 [TP53]
CDK2 --- CCNA1/CCNA2
CDK1 --- CCNB1/CCNB2/101659025 [CCNB1]
Sirolimus -| MTOR
MTOR -| EIF4EBP1/101645648 [EIF4EBP1] (phosphorylation)
MAPKAPK2 -| ZFP36L1 (phosphorylation)
Calcium cation -> CALML6 group (CALML6, CALM3, CALML3, CALML5, CALM1, CALML4, CALM2, 115871000 [CALM], 101651650 [CALM], 101638094 [CALM]); CAPN1/CAPN2
CAPN1/CAPN2 -> IL1A
CALML6 group -> PPP3CA group (PPP3CA, PPP3CB, PPP3CC, PPP3R1, PPP3R2)
PPP3CA group -> NFATC1 group (NFATC1, NFATC2, NFATC3, NFATC4) (dephosphorylation)
SLC25A5 group (SLC25A5, SLC25A31, SLC25A4, 101648707 [SLC25A4S], 101655091 [SLC25A4S], 101653289 [SLC25A4S], 101649341 [SLC25A4S]) --- the complex of SLC25A5 group + VDAC1 group (VDAC1, VDAC2, VDAC3, 101653907 [VDAC1]) + PPID

## Genes
TGFB1 (101650988): transforming growth factor beta-1 proprotein [K13375]
TGFB2 (101639819): transforming growth factor beta-2 proprotein isoform X2 [K13376]
TGFB3 (101642513): transforming growth factor beta-3 proprotein [K13377]
TGFBR1 (101652427): TGF-beta receptor type-1 [K04674; EC 2.7.11.30]
TGFBR2 (101660774): TGF-beta receptor type-2 [K04388; EC 2.7.11.30]
SMAD2 (101642964): mothers against decapentaplegic homolog 2 isoform X1 [K04500]
SMAD3 (105979476): mothers against decapentaplegic homolog 3 [K23605]
101653356: cyclin-dependent kinase 4 inhibitor B [K04685]
CDK4 (101654378): cyclin-dependent kinase 4 [K02089; EC 2.7.11.22]
CDK6 (101645619): cyclin-dependent kinase 6 [K02091; EC 2.7.11.22]
CCND1 (101657154): G1/S-specific cyclin-D1 [K04503]
CCND2 (101657079): G1/S-specific cyclin-D2 [K10151]
CCND3 (101639447): G1/S-specific cyclin-D3 [K10152]
RB1 (101646101): retinoblastoma-associated protein isoform X5 [K06618]
RBL1 (101644403): retinoblastoma-like protein 1 [K04681]
RBL2 (101658150): retinoblastoma-like protein 2 [K16332]
E2F1 (101660509): transcription factor E2F1 [K17454]
E2F2 (101661819): transcription factor E2F2 [K09389]
E2F3 (101646404): transcription factor E2F3 [K06620]
E2F4 (101640899): transcription factor E2F4 isoform X3 [K04682]
PIK3CA (101641853): phosphatidylinositol 4,5-bisphosphate 3-kinase catalytic subunit alpha isoform [K00922; EC 2.7.1.153]
PIK3CB (101654217): phosphatidylinositol 4,5-bisphosphate 3-kinase catalytic subunit beta isoform [K00922; EC 2.7.1.153]
PIK3CD (101640675): phosphatidylinositol 4,5-bisphosphate 3-kinase catalytic subunit delta isoform [K00922; EC 2.7.1.153]
PIK3R1 (101655654): phosphatidylinositol 3-kinase regulatory subunit alpha isoform X1 [K02649]
PIK3R2 (101659995): phosphatidylinositol 3-kinase regulatory subunit beta [K02649]
101657368: phosphoinositide-3-kinase regulatory subunit alpha/beta/delta [K02649]
FOXO1 (101661221): forkhead box protein O1 [K07201]
FOXO3 (101659823): forkhead box protein O3 [K09408]
CDKN1A (101660587): cyclin-dependent kinase inhibitor 1 [K06625]
CDK2 (101642843): cyclin-dependent kinase 2 isoform X2 [K02206; EC 2.7.11.22]
CCNE2 (101651720): G1/S-specific cyclin-E2 [K06626]
CCNE1 (101649401): G1/S-specific cyclin-E1 isoform X1 [K06626]
105979518: LOW QUALITY PROTEIN: patr class I histocompatibility antigen, B-2 alpha chain-like [K06751]
101659346: class I histocompatibility antigen, Gogo-C*0203 alpha chain isoform X1 [K06751]
101648901: HLA class I histocompatibility antigen, alpha chain G-like [K06751]
101651706: HLA class I histocompatibility antigen, B alpha chain-like isoform X2 [K06751]
101651748: patr class I histocompatibility antigen, A-2 alpha chain-like isoform X2 [K06751]
101656976: HLA class I histocompatibility antigen, alpha chain G-like isoform X1 [K06751]
KRAS (101639926): GTPase KRas isoform X3 [K07827]
101649328: GTPase NRas-like [K07828]
NRAS (101653520): GTPase NRas [K07828]
RRAS2 (101657858): ras-related protein R-Ras2 isoform X1 [K07830]
MRAS (101655065): ras-related protein M-Ras [K07831]
HRAS (101663997): GTPase HRas isoform X1 [K02833]
AKT2 (101643102): RAC-beta serine/threonine-protein kinase [K04456; EC 2.7.11.1]
AKT1 (101649881): RAC-alpha serine/threonine-protein kinase [K04456; EC 2.7.11.1]
AKT3 (101655315): RAC-gamma serine/threonine-protein kinase isoform X1 [K04456; EC 2.7.11.1]
TSC1 (101654757): hamartin isoform X2 [K07206]
TSC2 (101663717): tuberin isoform X1 [K07207]
RHEB (101648247): GTP-binding protein Rheb [K07208]
MTOR (101664135): serine/threonine-protein kinase mTOR isoform X1 [K07203; EC 2.7.11.1]
SIRT1 (101655735): NAD-dependent protein deacetylase sirtuin-1 [K11411; EC 2.3.1.286]
CCNA1 (101657266): cyclin-A1 [K06627]
CCNA2 (101642639): cyclin-A2 [K06627]
MYBL2 (101646313): myb-related protein B [K21769]
LIN9 (101653744): protein lin-9 homolog [K21773]
LIN37 (101659265): protein lin-37 homolog isoform X3 [K21774]
LIN52 (101638118): protein lin-52 homolog [K21775]
LIN54 (101651761): protein lin-54 homolog [K21776]
101658243: LOW QUALITY PROTEIN: histone-binding protein RBBP4-like [K10752]
101657915: LOW QUALITY PROTEIN: histone-binding protein RBBP4-like [K10752]
RBBP4 (101663826): histone-binding protein RBBP4 [K10752]
FOXM1 (101662792): forkhead box protein M1 isoform X2 [K09406]
MYC (101649029): myc proto-oncogene protein isoform X3 [K04377]
123521593: cyclin-dependent kinase 4 inhibitor B-like [K06621]
MDM2 (101658440): E3 ubiquitin-protein ligase Mdm2 isoform X1 [K06643; EC 2.3.2.27]
101647784: LOW QUALITY PROTEIN: cellular tumor antigen p53-like [K04451]
TP53 (101656530): cellular tumor antigen p53 [K04451]
RASSF5 (101649790): ras association domain-containing protein 5 [K08015]
BTRC (101644874): F-box/WD repeat-containing protein 1A [K03362]
FBXW11 (101660400): F-box/WD repeat-containing protein 11 isoform X3 [K03362]
HIPK4 (101644701): homeodomain-interacting protein kinase 4 [K08826; EC 2.7.11.1]
HIPK2 (101660823): homeodomain-interacting protein kinase 2 [K08826; EC 2.7.11.1]
HIPK1 (101655821): homeodomain-interacting protein kinase 1 isoform X1 [K08826; EC 2.7.11.1]
HIPK3 (101651680): homeodomain-interacting protein kinase 3 isoform X2 [K08826; EC 2.7.11.1]
PPP1CA (101653184): serine/threonine-protein phosphatase PP1-alpha catalytic subunit [K06269; EC 3.1.3.16]
PPP1CC (101663948): serine/threonine-protein phosphatase PP1-gamma catalytic subunit isoform X1 [K06269; EC 3.1.3.16]
101656573: LOW QUALITY PROTEIN: serine/threonine-protein phosphatase PP1-gamma catalytic subunit-like [K06269; EC 3.1.3.16]
PPP1CB (101638709): serine/threonine-protein phosphatase PP1-beta catalytic subunit [K06269; EC 3.1.3.16]
RAF1 (101656360): RAF proto-oncogene serine/threonine-protein kinase isoform X3 [K04366; EC 2.7.11.1]
MAP2K1 (101650474): dual specificity mitogen-activated protein kinase kinase 1 [K04368; EC 2.7.12.2]
MAP2K2 (101643986): dual specificity mitogen-activated protein kinase kinase 2 [K04369; EC 2.7.12.2]
MAPK3 (101648971): mitogen-activated protein kinase 3 [K04371; EC 2.7.11.24]
MAPK1 (101661786): mitogen-activated protein kinase 1 [K04371; EC 2.7.11.24]
ETS1 (101661568): protein C-ets-1 isoform X2 [K02678]
MAP2K3 (101639675): dual specificity mitogen-activated protein kinase kinase 3 isoform X1 [K04432; EC 2.7.12.2]
MAP2K6 (101643832): dual specificity mitogen-activated protein kinase kinase 6 isoform X2 [K04433; EC 2.7.12.2]
MAPK13 (101657745): mitogen-activated protein kinase 13 [K04441; EC 2.7.11.24]
MAPK14 (101656204): mitogen-activated protein kinase 14 isoform X1 [K04441; EC 2.7.11.24]
MAPK11 (101653430): mitogen-activated protein kinase 11 [K04441; EC 2.7.11.24]
MAPK12 (101653940): mitogen-activated protein kinase 12 isoform X1 [K04441; EC 2.7.11.24]
GADD45B (101650390): growth arrest and DNA damage-inducible protein GADD45 beta [K04402]
GADD45G (101660000): growth arrest and DNA damage-inducible protein GADD45 gamma [K04402]
GADD45A (101641486): growth arrest and DNA damage-inducible protein GADD45 alpha [K04402]
CDK1 (101649161): cyclin-dependent kinase 1 [K02087; EC 2.7.11.22, 2.7.11.23]
101659025: LOW QUALITY PROTEIN: G2/mitotic-specific cyclin-B1-like [K05868]
CCNB1 (101654399): G2/mitotic-specific cyclin-B1 [K05868]
CCNB2 (101641440): G2/mitotic-specific cyclin-B2 [K21770]
MRE11 (101664346): double-strand break repair protein MRE11 [K10865]
RAD50 (101660609): DNA repair protein RAD50 [K10866; EC 3.6.-.-]
NBN (101659249): LOW QUALITY PROTEIN: nibrin [K10867]
ATM (101649302): serine-protein kinase ATM [K04728; EC 2.7.11.1]
CHEK2 (101654360): serine/threonine-protein kinase Chk2 [K06641; EC 2.7.11.1]
RAD9A (101652233): cell cycle checkpoint control protein RAD9A isoform X1 [K10994; EC 3.1.11.2]
RAD9B (101658692): cell cycle checkpoint control protein RAD9B [K10995]
RAD1 (101664392): cell cycle checkpoint protein RAD1 [K02830; EC 3.1.11.2]
101662073: checkpoint protein HUS1-like [K10903]
HUS1 (101638081): checkpoint protein HUS1 [K10903]
ATR (101647559): serine/threonine-protein kinase ATR [K06640; EC 2.7.11.1]
CHEK1 (101640005): serine/threonine-protein kinase Chk1 [K02216; EC 2.7.11.1]
CDC25A (101640269): M-phase inducer phosphatase 1 isoform X1 [K06645; EC 3.1.3.48]
SQSTM1 (101655693): sequestosome-1 isoform X2 [K14381]
GATA4 (101642683): transcription factor GATA-4 isoform X2 [K09183]
TRAF3IP2 (101664011): E3 ubiquitin ligase TRAF3IP2 isoform X1 [K21124]
NFKB1 (101662652): nuclear factor NF-kappa-B p105 subunit isoform X1 [K02580]
RELA (101663870): transcription factor p65 [K04735]
IL1A (101638698): interleukin-1 alpha [K04383]
123522712: interleukin 6 [K05405]
IL6 (101644240): interleukin-6 [K05405]
CXCL8 (101664548): interleukin-8 [K10030]
IGFBP3 (101660698): insulin-like growth factor-binding protein 3 [K10138]
SERPINE1 (101651774): plasminogen activator inhibitor 1 [K03982]
101645648: eukaryotic translation initiation factor 4E-binding protein 1-like [K07205]
EIF4EBP1 (101651127): eukaryotic translation initiation factor 4E-binding protein 1 [K07205]
MAPKAPK2 (101650104): MAP kinase-activated protein kinase 2 [K04443; EC 2.7.11.1]
ZFP36L1 (101652039): mRNA decay activator protein ZFP36L1 [K18753]
CACNA1D (101651425): voltage-dependent L-type calcium channel subunit alpha-1D isoform X1 [K04851]
TRPV4 (101638929): transient receptor potential cation channel subfamily V member 4 [K04973]
TRPM7 (101660894): transient receptor potential cation channel subfamily M member 7 [K04982; EC 2.7.11.1]
CAPN1 (101659155): calpain-1 catalytic subunit [K01367; EC 3.4.22.52]
CAPN2 (101648937): calpain-2 catalytic subunit [K03853; EC 3.4.22.53]
115871000: calmodulin-A-like [K02183]
101651650: neo-calmodulin-like [K02183]
CALML6 (101662569): calmodulin-like protein 6 [K02183]
CALM3 (101656820): calmodulin-3 [K02183]
101638094: calmodulin-alpha-like [K02183]
CALML3 (101650375): calmodulin-like protein 3 [K02183]
CALML5 (101662916): calmodulin-like protein 5 [K02183]
CALM1 (101654870): calmodulin-1 [K02183]
CALML4 (101649322): calmodulin-like protein 4 isoform X1 [K02183]
CALM2 (101643468): calmodulin-2 [K02183]
PPP3CA (101639952): serine/threonine-protein phosphatase 2B catalytic subunit alpha isoform [K04348; EC 3.1.3.16]
PPP3CB (101642124): serine/threonine-protein phosphatase 2B catalytic subunit beta isoform isoform X4 [K04348; EC 3.1.3.16]
PPP3CC (101638696): serine/threonine-protein phosphatase 2B catalytic subunit gamma isoform isoform X1 [K04348; EC 3.1.3.16]
PPP3R1 (101660901): calcineurin subunit B type 1 [K06268]
PPP3R2 (101647023): calcineurin subunit B type 2 [K06268]
NFATC1 (101641174): nuclear factor of activated T-cells, cytoplasmic 1 isoform X1 [K04446]
NFATC2 (101639478): nuclear factor of activated T-cells, cytoplasmic 2 [K17332]
NFATC3 (101664022): nuclear factor of activated T-cells, cytoplasmic 3 [K17333]
NFATC4 (101645262): nuclear factor of activated T-cells, cytoplasmic 4 isoform X1 [K17334]
ITPR1 (101654141): inositol 1,4,5-trisphosphate receptor type 1 [K04958]
ITPR2 (101638553): inositol 1,4,5-trisphosphate receptor type 2 [K04959]
ITPR3 (101657031): inositol 1,4,5-trisphosphate receptor type 3 [K04960]
SLC25A5 (101638395): ADP/ATP translocase 2 [K05863]
SLC25A31 (101643848): ADP/ATP translocase 4 [K05863]
101648707: ADP/ATP translocase 2 [K05863]
101655091: ADP/ATP translocase 3 [K05863]
SLC25A4 (101646088): ADP/ATP translocase 1 [K05863]
101653289: LOW QUALITY PROTEIN: ADP/ATP translocase 2-like [K05863]
101649341: ADP/ATP translocase 2-like [K05863]
PPID (101650982): peptidyl-prolyl cis-trans isomerase D [K05864; EC 5.2.1.8]
VDAC1 (101656727): voltage-dependent anion-selective channel protein 1 [K05862]
101653907: voltage-dependent anion-selective channel protein 1-like [K05862]
VDAC2 (101649902): voltage-dependent anion-selective channel protein 2 [K15040]
VDAC3 (101642569): voltage-dependent anion-selective channel protein 3 isoform X2 [K15041]
MCU (101640880): calcium uniporter protein, mitochondrial [K20858]

## Compounds on the reference map, across all species
Hydrogen peroxide; Calcium cation; Phosphatidylinositol-3,4,5-trisphosphate; Sirolimus; Hydroxyl radical

## Related pathways
Calcium signaling pathway; FoxO signaling pathway; Cell cycle; p53 signaling pathway; mTOR signaling pathway
